Organism: Citrifermentans bemidjiense Bem. Proteins placed by automatic annotation (unreviewed entries).

Member: tRNA (guanine(46)-N(7))-methyltransferase (EC 2.1.1.33). Genes: trmB (Gbem_2778, B5EHY3)
  guanosine(46) in tRNA + S-adenosyl-L-methionine = N(7)-methylguanosine(46) in tRNA + S-adenosyl-L-homocysteine [RHEA:42708]

Pathway: N(7)-methylguanine-tRNA biosynthesis (trna modification) in Citrifermentans bemidjiense Bem.
